A KEGG organism pathway
Organism: Deinococcus gobiensis (Prokaryotes > Bacteria > Deinococcota > Deinococcus)
The steps and any description are KEGG's general ones. This genome's genes are matched to them by orthology.

[Reactions]
- epsilon-Caprolactone => 6-Hydroxyhexanoic acid. epsilon-Caprolactone + H2O <=> 6-Hydroxyhexanoic acid (R03751, EC 3.1.1.17). Catalysed by gluconolactonase: DGo_CA0198.
- Adipyl-CoA => 5-Carboxy-2-pentenoyl-CoA. Adipyl-CoA + FAD <=> 5-Carboxy-2-pentenoyl-CoA + FADH2 (R06943, EC 1.3.99.-). Catalysed by acyl-CoA dehydrogenase: DGo_CA2556.

This pathway is Caprolactam degradation - Deinococcus gobiensis.
KEGG pathway dgo00930
Class: Metabolism > Xenobiotics biodegradation and metabolism
